Organism: Comamonas thiooxydans. Proteins placed by automatic annotation (unreviewed entries).

Sub-pathway: (S)-allantoin from urate
Step 3 of 3: 2-oxo-4-hydroxy-4-carboxy-5-ureidoimidazoline decarboxylase (EC 4.1.1.97). Genes: P608_00270 (A0A0E3CHY7)
  5-hydroxy-2-oxo-4-ureido-2,5-dihydro-1H-imidazole-5-carboxylate + H(+) = (S)-allantoin + CO2 [RHEA:26301]

Not placed at a step:
Other members. Genes: P608_21880 (A0A0E3CCJ0)

Pathway: urate degradation (purine metabolism) in Comamonas thiooxydans.
